Methane metabolism - Companilactobacillus farciminis
KEGG pathway lfm00680
Organism: Companilactobacillus farciminis (Prokaryotes > Bacteria > Bacilli > Companilactobacillus)
The steps and any description are KEGG's general ones. This genome's genes are matched to them by orthology.
Class: Metabolism > Energy metabolism

Methane is metabolized principally by methanotrophs and methanogens in the global carbon cycle. Methanotrophs consume methane as the only source of carbon, while methanogens produce methane as a metabolic byproduct. Methylotrophs, which are microorganisms that can obtain energy for growth by oxidizing one-carbon compounds, such as methanol and methane, are situated between methanotrophs and methanogens. Methanogens can obtain energy for growth by converting a limited number of substrates to methane under anaerobic conditions. Three types of methanogenic pathways are known: CO2 to methane, methanol to methane, and acetate to methane. Methanogens use 2-mercaptoethanesulfonate (CoM; coenzyme M) as the terminal methyl carrier in methanogenesis and have four enzymes for CoM biosynthesis. Coenzyme B-Coenzyme M heterodisulfide reductase (Hdr), requiring for the final reaction steps of methanogenic pathway, is divided into two types: cytoplasmic HdrABC in most methanogens and membrane-bound HdrED in Methanosarcina species. In methanotrophs and methyltrophs methane is oxidized to form formaldehyde, which is at the diverging point for further oxidation to CO2 for energy source and assimilation for biosynthesis. There are three pathways that convert formaldehyde to C2 or C3 compounds: serine pathway, ribulose monophosphate pathway, and xylulose monophosphate pathway. The first two pathways are found in prokaryotes and the third is found in yeast. As a special case of methylotrophs, various amines can be used as carbon sources in trimethylamine metabolism.

Serine biosynthesis, glycerate-3P => serine (module M00020, partly present):
1) 3-Phospho-D-glycerate => 3-Phosphonooxypyruvate. 3-Phospho-D-glycerate + NAD+ <=> 3-Phosphonooxypyruvate + NADH + H+ (R01513, EC 1.1.1.95). Catalysed by D-3-phosphoglycerate dehydrogenase / 2-oxoglutarate reductase: LF20184_05495.
2) 3-Phosphonooxypyruvate => O-Phospho-L-serine. O-Phospho-L-serine + 2-Oxoglutarate <=> 3-Phosphonooxypyruvate + L-Glutamate (R04173, EC 2.6.1.52). Catalysed by phosphoserine aminotransferase: LF20184_05490.
3) O-Phospho-L-serine => L-Serine. Reaction R00582. No gene is listed for this step.

Formaldehyde assimilation, ribulose monophosphate pathway (module M00345, partly present):
1) D-Ribulose 5-phosphate + Formaldehyde => D-arabino-Hex-3-ulose 6-phosphate. Reaction R05338. No gene is listed for this step.
2) D-arabino-Hex-3-ulose 6-phosphate => D-Fructose 6-phosphate. Reaction R05339. No gene is listed for this step.
3) D-Fructose 6-phosphate => D-Fructose 1,6-bisphosphate. ATP + D-Fructose 6-phosphate <=> ADP + D-Fructose 1,6-bisphosphate (R00756, EC 2.7.1.11). Catalysed by 6-phosphofructokinase 1: LF20184_07155; ATP-dependent phosphofructokinase / diphosphate-dependent phosphofructokinase: LF20184_00575.
4) D-Fructose 1,6-bisphosphate <=> D-Glyceraldehyde 3-phosphate. D-Fructose 1,6-bisphosphate <=> Glycerone phosphate + D-Glyceraldehyde 3-phosphate (R01068, EC 4.1.2.13). Catalysed by fructose-bisphosphate aldolase, class II: LF20184_03100, LF20184_00545.

Further reactions:
- Glycine => L-Serine. 5,10-Methylenetetrahydrofolate + Glycine + H2O <=> Tetrahydrofolate + L-Serine (R00945, EC 2.1.2.1). Catalysed by glycine hydroxymethyltransferase: glyA (LF20184_08200).
- 2-Phospho-D-glycerate <=> Phosphoenolpyruvate. 2-Phospho-D-glycerate <=> Phosphoenolpyruvate + H2O (R00658, EC 4.2.1.11). Catalysed by enolase 1/2/3: LF20184_03945.
- Acetate <=> Acetyl phosphate. ATP + Acetate <=> ADP + Acetyl phosphate (R00315, EC 2.7.2.1). Catalysed by acetate kinase: LF20184_00100, LF20184_00175, LF20184_08975, LF20184_12375.
- Acetyl phosphate <=> Acetyl-CoA. Acetyl-CoA + Orthophosphate <=> CoA + Acetyl phosphate (R00230, EC 2.3.1.8). Catalysed by phosphate acetyltransferase: LF20184_09090.
- D-Fructose 1,6-bisphosphate => D-Fructose 6-phosphate. D-Fructose 1,6-bisphosphate + H2O <=> D-Fructose 6-phosphate + Orthophosphate (R00762, EC 3.1.3.11). Catalysed by fructose-1,6-bisphosphatase III: LF20184_05890, LF20184_11525.
- L-Serine => 5,10-Methylenetetrahydromethanopterin. L-Serine + 5,6,7,8-Tetrahydromethanopterin <=> 5,10-Methylenetetrahydromethanopterin + Glycine + H2O (R09099, EC 2.1.2.1). Catalysed by glycine hydroxymethyltransferase: glyA.
- 2-Phospho-D-glycerate <=> 3-Phospho-D-glycerate (R01518, EC 5.4.2.11). Catalysed by 2,3-bisphosphoglycerate-dependent phosphoglycerate mutase: LF20184_09835, gpmA (LF20184_02275).
- Pyruvate => Phosphoenolpyruvate. ATP + Pyruvate + H2O <=> AMP + Phosphoenolpyruvate + Orthophosphate (R00199, EC 2.7.9.2). Catalysed by pyruvate, water dikinase: LF20184_06730.

Compounds on the reference map, across all species:
CO2; Pyruvate; Acetyl-CoA; Acetate; Oxaloacetate; Glycine; Glyoxylate; Formate; L-Serine; Formaldehyde; Phosphoenolpyruvate; L-Tyrosine; D-Fructose 6-phosphate; Tetrahydrofolate; Glycerone phosphate; D-Glyceraldehyde 3-phosphate; Methanol; 5,10-Methylenetetrahydrofolate; (S)-Malate; Hydroxypyruvate; Glycerone; 3-Phospho-D-glycerate; D-Ribulose 5-phosphate; Methylamine; Acetyl phosphate; D-Xylulose 5-phosphate; CO; D-Glycerate; 2-Oxoadipate; D-Fructose 1,6-bisphosphate; Tyramine; Dimethylamine; Trimethylamine; Sulfoacetaldehyde; 2-Phospho-D-glycerate; Methanofuran; Coenzyme F420; Formylmethanofuran; O-Phospho-L-serine; S-Formylglutathione; N-Methyl-L-glutamate; Reduced coenzyme F420; Trimethylamine N-oxide; 5,6,7,8-Tetrahydromethanopterin; 5-Formyl-5,6,7,8-tetrahydromethanopterin; Methane; 3-Phosphonooxypyruvate; Coenzyme M; 2-(Methylthio)ethanesulfonate; 5,10-Methenyltetrahydromethanopterin; L-Malyl-CoA; 5,10-Methylenetetrahydromethanopterin; 5-Methyl-5,6,7,8-tetrahydromethanopterin; Coenzyme B; 5-Amino-6-(1-D-ribitylamino)uracil; Coenzyme M 7-mercaptoheptanoylthreonine-phosphate heterodisulfide; 3-Sulfopyruvate; D-arabino-Hex-3-ulose 6-phosphate; (2R)-O-Phospho-3-sulfolactate; (2R)-3-Sulfolactate; S-(Hydroxymethyl)glutathione; (R)-(Homo)2-citrate; 2-Oxopimelate; 2-Oxosuberate; 7-Oxoheptanoic acid; 7-Mercaptoheptanoic acid; 7-Mercaptoheptanoylthreonine; (-)-threo-Iso(homo)2-citrate; (R)-(Homo)3-citrate; (-)-threo-Iso(homo)3-citrate; 5-Methyl-H4SPT; Tetrahydrosarcinapterin; Coenzyme F420-3; Coenzyme F420-1; Coenzyme F420-0; 7,8-Didemethyl-8-hydroxy-5-deazariboflavin; (2S)-Lactyl-2-diphospho-5'-guanosine; (2S)-2-Phospholactate; cis-(Homo)2-aconitate; cis-(Homo)3-aconitate; gamma-Glutamyltyramine; (5-Formylfuran-3-yl)methyl phosphate; [5-(Aminomethyl)furan-3-yl]methyl phosphate; [5-(Aminomethyl)furan-3-yl]methyl diphosphate; (4-{4-[2-(gamma-L-Glutamylamino)ethyl]phenoxymethyl}furan-2-yl)methanamine; 5-Amino-5-(4-hydroxybenzyl)-6-(D-ribitylimino)-5,6-dihydrouracil; Dehydro coenzyme F420-0; Enolpyruvoyl-2-diphospho-5'-guanosine

Related pathways:
- Glycolysis / Gluconeogenesis; Pentose phosphate pathway; Glycine, serine and threonine metabolism; Lysine biosynthesis; Glyoxylate and dicarboxylate metabolism; Other carbon fixation pathways; Riboflavin metabolism; Folate biosynthesis; Nitrogen metabolism; Sulfur metabolism
